Organism: Helianthus annuus
Source: MapMan bin assignment (PLAZA 5.0)

Factor (1):
HanXRQChr17g0550901

Factor (1):
HanXRQChr07g0206851

Factor (1):
HanXRQChr17g0540771

Factor (1):
HanXRQChr09g0267151

MapMan bin: Photosynthesis > photophosphorylation > cytochrome b6/f complex > assembly > CCB cytochrome b6 maturation system (system IV)
Identifier: 1.1.2.9.1
Parent bin: Photosynthesis > photophosphorylation > cytochrome b6/f complex > assembly
Child terms with annotated genes: Photosynthesis > photophosphorylation > cytochrome b6/f complex > assembly > CCB cytochrome b6 maturation system (system IV) > assembly factor (CCB1) (1); Photosynthesis > photophosphorylation > cytochrome b6/f complex > assembly > CCB cytochrome b6 maturation system (system IV) > assembly factor (CCB2) (1); Photosynthesis > photophosphorylation > cytochrome b6/f complex > assembly > CCB cytochrome b6 maturation system (system IV) > assembly factor (CCB3) (1); Photosynthesis > photophosphorylation > cytochrome b6/f complex > assembly > CCB cytochrome b6 maturation system (system IV) > assembly factor (CCB4) (1)
